Organism: Musa acuminata
Source: MapMan bin assignment (PLAZA 5.0)

Genes assigned to this bin (1):
- Ma09_g20310

MapMan bin: Secondary metabolism > terpenoids > carotenoid biosynthesis > xanthophylls > carotenoid hydroxylase activities > carotenoid beta-ring hydroxylase (LUT5)
Identifier: 9.1.6.2.1.2
Parent bin: Secondary metabolism > terpenoids > carotenoid biosynthesis > xanthophylls > carotenoid hydroxylase activities
